Organism: Caldanaerobius fijiensis DSM 17918. Proteins placed by automatic annotation (unreviewed entries).

Sub-pathway: D-xylulose 5-phosphate from L-arabinose (bacterial route)
Step 2 of 3: ribulokinase (EC 2.7.1.16). Genes: araB (SAMN02746089_02352, A0A1M5DIR2)
  D-ribulose + ATP = D-ribulose 5-phosphate + ADP + H(+) [RHEA:17601]
  L-ribulose + ATP = L-ribulose 5-phosphate + ADP + H(+) [RHEA:22072]
Step 2 of 3: ribulokinase (EC 2.7.1.16). Genes: araB (SAMN02746089_02291, A0A1M5DAB1)
  L-ribulose + ATP = L-ribulose 5-phosphate + ADP + H(+) [RHEA:22072]
  D-ribulose + ATP = D-ribulose 5-phosphate + ADP + H(+) [RHEA:17601]

Pathway: L-arabinose degradation via L-ribulose (carbohydrate degradation) in Caldanaerobius fijiensis DSM 17918.
